# Polynucleobacter sp. HIN5

Carbohydrate-active enzymes of this genome, by CAZy family (locus or protein name [GenBank protein]).
Taxonomy ID: 3047864
Lineage: cellular organisms; Bacteria; Pseudomonadati; Pseudomonadota; Betaproteobacteria; Burkholderiales; Burkholderiaceae; Polynucleobacter; unclassified Polynucleobacter
Glycoside Hydrolases (GH) in 7 proteins; GlycosylTransferases (GT) in 37 proteins; Carbohydrate Esterases (CE) in 1 proteins; Carbohydrate-Binding Modules (CBM) in 1 proteins

GH3
  PHIN5_05130 (NagZ) [BEI33145.1]
GH23
  PHIN5_17960 [BEI34428.1]
  PHIN5_02400 (fragment) [BEI32872.1]
  PHIN5_12330 [BEI33865.1]
GH33
  PHIN5_13430 [BEI33975.1]
GH102
  PHIN5_01400 [BEI32772.1]
GH103
  PHIN5_04660 (MltB) [BEI33098.1]
GT2
  PHIN5_16370 [BEI34269.1]
  PHIN5_14770 [BEI34109.1]
  PHIN5_05320 [BEI33164.1]
  PHIN5_03120 [BEI32944.1]
  PHIN5_02830 [BEI32915.1]
  PHIN5_14760 [BEI34108.1]
GT4
  PHIN5_03090 (fragment) [BEI32941.1]
  PHIN5_12100 [BEI33842.1]
  PHIN5_03110 [BEI32943.1]
  PHIN5_07450 [BEI33377.1]
  PHIN5_03000 [BEI32932.1]
  PHIN5_11760 [BEI33808.1]
  PHIN5_03180 [BEI32950.1]
  PHIN5_03140 (fragment) [BEI32946.1]
  PHIN5_03280 (fragment) [BEI32960.1]
GT9
  PHIN5_03030 (fragment) [BEI32935.1]
  PHIN5_03010 [BEI32933.1]
  PHIN5_15960 (Waaf_2) [BEI34228.1]
  PHIN5_02910 (WaaC) [BEI32923.1]
  PHIN5_03020 (Waaf_1) [BEI32934.1]
  PHIN5_14780 [BEI34110.1]
  PHIN5_06360 [BEI33268.1]
GT19
  PHIN5_06170 (LpxB) (fragment) [BEI33249.1]
GT28
  PHIN5_01580 (MurG) [BEI32790.1]
GT30
  PHIN5_15510 (WaaA) [BEI34183.1]
GT32
  PHIN5_03040 [BEI32936.1]
GT41
  PHIN5_01090 [BEI32741.1]
  PHIN5_01080 [BEI32740.1]
GT51
  PHIN5_00800 [BEI32712.1]
  PHIN5_02090 (MtgA) [BEI32841.1]
GT81
  PHIN5_16220 [BEI34254.1]
GT83
  PHIN5_05340 [BEI33166.1]
GT104
  PHIN5_05150 (EarP) [BEI33147.1]
GT119
  PHIN5_18230 (RodA) [BEI34455.1]
  PHIN5_01570 (FtsW) [BEI32789.1]
GTnc
  PHIN5_13440 [BEI33976.1]
  PHIN5_02810 [BEI32913.1]
CE11
  PHIN5_01650 (LpxC) [BEI32797.1]
CBM50
  PHIN5_10680 [BEI33700.1]